L-proline biosynthesis in Mycobacterium ahvazicum

Class: Amino-acid biosynthesis. Proteins placed by automatic annotation (unreviewed entries).

Sub-pathway: L-glutamate 5-semialdehyde from L-glutamate
Step 2 of 2: glutamate-5-semialdehyde dehydrogenase (EC 1.2.1.41). Genes: proA (MAAFP003_3777, A0A2K4YE71)
  L-glutamate 5-semialdehyde + phosphate + NADP(+) = L-glutamyl 5-phosphate + NADPH + H(+) [RHEA:19541]

Sub-pathway: L-proline from L-glutamate 5-semialdehyde
Step 1 of 1: pyrroline-5-carboxylate reductase (EC 1.5.1.2). Genes: proC (MAAFP003_719, A0A2K4Y5L5)
  L-proline + NADP(+) = (S)-1-pyrroline-5-carboxylate + NADPH + 2 H(+) [RHEA:14109]
  L-proline + NAD(+) = (S)-1-pyrroline-5-carboxylate + NADH + 2 H(+) [RHEA:14105]

Not placed at a step:
Other members. Genes: MAAFP003_3644 (A0A2K4YDT8)
